Organism: Homo sapiens
Evidence: text mining, prediction, high-throughput screens or automatic expansion of pathway diagrams; not curated as such by hand

Text-mined or predicted regulation:
Transcription factors without a cited paper, each regulates transcription of [this gene product]: CTCF, ETS1, FOS, FOXA1, MITF, STAT1 [PAZAR, DoRothEA confidence D]; NFYB [HOCOMOCO, ReMap, DoRothEA confidence C]; NRF1, STAT3 [ENCODE-proximal]; STAT2, USF2 [ReMap, DoRothEA confidence D]

Target: LINS1
Identifier: Q8NG48
Protein name: Protein Lines homolog 1